Biosynthesis of various plant secondary metabolites - Streptomyces noursei ZPM
KEGG pathway sall00999
Organism: Streptomyces noursei ZPM (Prokaryotes > Bacteria > Actinomycetota > Streptomyces)
Genes are placed on KEGG's reference pathway by orthology. The organism may not use every step.
Class: Metabolism > Biosynthesis of other secondary metabolites

Reactions:
- L-Methionine => S-Adenosyl-L-methionine. Orthophosphate + Diphosphate + S-Adenosyl-L-methionine <=> ATP + L-Methionine + H2O (R00177, EC 2.5.1.6). Catalysed by S-adenosylmethionine synthetase: SAZ_10230, SAZ_10245, SAZ_23760, SAZ_39290.
- cis-beta-D-Glucosyl-2-hydroxycinnamate => cis-2-Hydroxycinnamate. cis-beta-D-Glucosyl-2-hydroxycinnamate + H2O <=> cis-2-Hydroxycinnamate + D-Glucose (R04998, EC 3.2.1.21). Catalysed by beta-glucosidase: SAZ_15810, SAZ_36290; beta-glucosidase: SAZ_16355.
- 3-Dehydroshikimate => 3,5-Dehydroshikimate. 3-Dehydroshikimate + NADP+ <=> 3,5-Dehydroshikimate + NADPH + H+ (R12885, EC 1.1.1.25). Catalysed by 3-dehydroquinate dehydratase / shikimate dehydrogenase: SAZ_05995.

Compounds on the reference map, across all species:
S-Adenosyl-L-methionine; Acetyl-CoA; Oxaloacetate; L-Aspartate; L-Methionine; Phosphoenolpyruvate; L-Tryptophan; L-Phenylalanine; L-Tyrosine; Malonyl-CoA; Anthranilate; Agmatine; p-Coumaroyl-CoA; Chorismate; Prephenate; Caffeoyl-CoA; Geranylgeranyl diphosphate; Feruloyl-CoA; trans-Cinnamate; trans,trans-Farnesyl diphosphate; Indole; Shikimate; Coniferyl alcohol; Squalene; Bergaptol; Xanthotoxol; (S)-2,3-Epoxysqualene; 1-O-Galloyl-beta-D-glucose; 3-(2-Hydroxyphenyl)propanoate; Gallate; Scopolin; Bergapten; Scopoletin; trans-2-Hydroxycinnamate; Xanthotoxin; Isopimpinellin; Dihydrocoumarin; 3-Dehydroshikimate; 5-Hydroxyxanthotoxin; Indoleglycerol phosphate; p-Coumaroylagmatine; Pentagalloylglucose; DIMBOA-glucoside; trans-beta-D-Glucosyl-2-hydroxycinnamate; Nicotianamine; (+)-Pinoresinol; cis-2-Hydroxycinnamate; cis-beta-D-Glucosyl-2-hydroxycinnamate; Coumarin; Zeaxanthin; Dronabinol; Cannabidiol; Gramine; Hordatine A; Hordatine B; Crocetin; Crocin; beta-Amyrin; Echinocystic acid; Ginsenoside Rg1; Quillaic acid; Angelicin; Esculetin; Fraxetin; Marmesin; Psoralen; Scoparone; Umbelliferone; Deoxypodophyllotoxin; Dihydroanhydropodorhizol; Lariciresinol; Matairesinol; Cannabidiolic acid; Podophyllotoxin; 3-Hydroxyindolin-2-one; Indolin-2-one; 2'-Deoxymugineic acid; 3''-Deamino-3''-oxonicotianamine; Mugineic acid; 3-Epihydroxymugineic acid; 3-Epihydroxy-2'-deoxymugineic acid; HBOA; DIBOA; DIBOA-glucoside; Picrocrocin; Safranal; Oleanolic acid; trans-Crocetin (beta-D-glucosyl) (beta-D-gentibiosyl) ester; TRIBOA-glucoside; Isoscopoletin; Osthenol; Demethylsuberosin; Secoisolariciresinol; Feruloylagmatine; (+)-Columbianetin; Crocetin dialdehyde; (3S)-3-Hydroxycyclocitral; Dammarenediol-II; beta-D-Glucosyl crocetin; Bis(beta-D-glucosyl) crocetin; beta-D-Gentiobiosyl crocetin; Cannabigerolate; 3,5,7-Trioxododecanoyl-CoA; 2,4-Dihydroxy-6-pentylbenzoate; (-)-Lariciresinol; (-)-Pinoresinol; (+)-Secoisolariciresinol; Ginsenoside Rb1; Protopanaxadiol; Protopanaxatriol; Ginsenoside Rd; Ginsenoside Rg3; Ginsenoside F2; Ginsenoside F1; beta-Citraurin; Bursehernin; (-)-5'-Demethylyatein; Pluviatolide; 6-Hydroxyferuloyl-CoA; 3-(Aminomethyl)indole; (1H-Indol-3-yl)-N-methylmethanamine; Delta9-Tetrahydrocannabinolate; Sideretin; 2,4-Dihydroxycinnamoyl-CoA; Ginsenoside C-K; (20S)-Ginsenoside Rh2; Ginsenoside Rh1; Bergamottin; Epoxybergamottin; 6',7'-Dihydroxybergamottin; 3,5-Dehydroshikimate; 5,8-Dihydroxypsoralen; 8-Hydroxybergapten; 6,7,8-Trihydroxycoumarin; Quillaic acid 3-O-beta-D-glucuronide; Quillaic acid 3-O-beta-D-galactosyl-1,2-beta-D-glucuronide; Quillaic acid 3-O-beta-D-xylosyl-1,3-(beta-D-galactosyl-1,2)-beta-D-glucuronide; Quillaic acid 3-O-alpha-L-rhamnosyl-1,3-(beta-D-galactosyl-1,2)-beta-D-glucuronide; Quillaic acid 3-O-beta-D-xylosyl-1,3-(beta-D-galactosyl-1,2)-beta-D-glucuronide-28-O-beta-D-fucoside; Quillaic acid 3-O-alpha-L-rhamnosyl-1,3-(beta-D-galactosyl-1,2)-beta-D-glucuronide-28-O-beta-D-fucoside; Quillaic acid 3-O-beta-D-xylosyl-1,3-(beta-D-galactosyl-1,2)-beta-D-glucuronide-28-O-alpha-L-rhamnosyl-1,2-beta-D-fucoside; Quillaic acid 3-O-alpha-L-rhamnosyl-1,3-(beta-D-galactosyl-1,2)-beta-D-glucuronide-28-O-alpha-L-rhamnosyl-1,2-beta-D-fucoside; Quillaic acid 3-O-beta-D-xylosyl-1,3-(beta-D-galactosyl-1,2)-beta-D-glucuronide-28-O-beta-D-xylosyl-1,4-alpha-L-rhamnosyl-1,2-beta-D-fucoside; Quillaic acid 3-O-alpha-L-rhamnosyl-1,3-(beta-D-galactosyl-1,2)-beta-D-glucuronide-28-O-beta-D-xylosyl-1,4-alpha-L-rhamnosyl-1,2-beta-D-fucoside; Quillaic acid 3-O-beta-D-xylosyl-1,3-(beta-D-galactosyl-1,2)-beta-D-glucuronide-28-O-beta-D-xylosyl-1,3-beta-D-xylosyl-1,4-alpha-L-rhamnosyl-1,2-beta-D-fucoside; Quillaic acid 3-O-alpha-L-rhamnosyl-1,3-(beta-D-galactosyl-1,2)-beta-D-glucuronide-28-O-beta-D-xylosyl-1,3-beta-D-xylosyl-1,4-alpha-L-rhamnosyl-1,2-beta-D-fucoside; Quillaic acid 3-O-beta-D-xylosyl-1,3-(beta-D-galactosyl-1,2)-beta-D-glucuronide-28-O-beta-D-apiosyl-1,3-beta-D-xylosyl-1,4-alpha-L-rhamnosyl-1,2-beta-D-fucoside; Quillaic acid 3-O-alpha-L-rhamnosyl-1,3-(beta-D-galactosyl-1,2)-beta-D-glucuronide-28-O-beta-D-apiosyl-1,3-beta-D-xylosyl-1,4-alpha-L-rhamnosyl-1,2-beta-D-fucoside; Quillaic acid 3-O-beta-D-xylosyl-1,3-(beta-D-galactosyl-1,2)-beta-D-glucuronide 28-O-beta-D-apiosyl-1,3-beta-D-xylosyl-1,4-(beta-D-glucosyl-1,3)-alpha-L-rhamnosyl-1,2-(alpha-L-rhamnosyl-1,3)-4-O-acetyl-beta-D-fucoside

Related pathways:
- Glycolysis / Gluconeogenesis; Citrate cycle (TCA cycle); Cysteine and methionine metabolism; Phenylalanine, tyrosine and tryptophan biosynthesis; Terpenoid backbone biosynthesis
